spermine biosynthesis

Organism: Trifolium pratense
Source: RedcloverCyc enzyme list, placed on PMN pathways by enzyme name (computationally predicted pathway/genome database)

Steps:
1. S-adenosyl-L-methionine + H+ => S-adenosyl 3-(methylsulfanyl)propylamine + CO2 (EC 4.1.1.50; SAMDECARB-RXN)
   enzyme: S-adenosylmethionine decarboxylase, encoded by TP57577_TGAC_V2_GENE3281, TP57577_TGAC_V2_GENE2654, TP57577_TGAC_V2_GENE2692, TP57577_TGAC_V2_GENE28127, TP57577_TGAC_V2_GENE39, TP57577_TGAC_V2_GENE24820
2. spermidine + S-adenosyl 3-(methylsulfanyl)propylamine => H+ + spermine + S-methyl-5'-thioadenosine (EC 2.5.1.22; SPERMINE-SYNTHASE-RXN)
   enzyme: spermine synthase, encoded by TP57577_TGAC_V2_GENE17289, TP57577_TGAC_V2_GENE33335

Genes (8): TP57577_TGAC_V2_GENE3281, TP57577_TGAC_V2_GENE2654, TP57577_TGAC_V2_GENE2692, TP57577_TGAC_V2_GENE28127, TP57577_TGAC_V2_GENE39, TP57577_TGAC_V2_GENE24820, TP57577_TGAC_V2_GENE17289, TP57577_TGAC_V2_GENE33335

Identifier: ARGSPECAT-PWY
Pathway class: Amide, Amidine, Amine, and Polyamine Biosynthesis
Part of: superpathway of polyamine biosynthesis
Linked pathways: spermine -> β-alanine biosynthesis; S-adenosyl-L-methionine -> S-adenosyl-L-methionine biosynthesis; spermidine -> spermidine biosynthesis I
Evidence in the reference record: experimental
References: PMID 3157043, 9573363

Summary (from the reference record of this pathway):
General Information: The polyamines (the most common of which are putrescine, spermidine and spermine) are a group of positively charged organic polycations that are involved in many biological processes, including binding to nucleic acids, stabilizing membranes, and stimulating several enzymes. In plants, polyamines have been involved in senescence and morphogenesis [PMID 11537482]. Their specific molecular functions in vivo are however not yet fully understood. putrescine and spermidine are found in all life forms, and spermine is found mostly in eukaryotes. spermine is formed by the addition of a propylamine moiety to spermidine, catalyzed by an aminopropyltransferase termed spermine synthase. The propylamine group is transferred from S-adenosyl 3-(methylthio)propylamine, which is produced by the action of the pyruvoyl-containing enzyme adenosylmethionine decarboxylase. The other product of the aminopropyltransferase reaction is S-methyl-5'-thioadenosine (MTA), which is recycled back to L-methionine.
